RNA degradation - Kurthia zopfii
KEGG pathway kzo03018
Organism: Kurthia zopfii (Prokaryotes > Bacteria > Bacilli > Kurthia)
Projected from a reference pathway through KEGG orthologs, so not all of it need apply to this organism.
Class: Genetic Information Processing > Folding, sorting and degradation

The correct processing, quality control and turnover of cellular RNA molecules are critical to many aspects in the expression of genetic information. In eukaryotes, two major pathways of mRNA decay exist and both pathways are initiated by poly(A) shortening of the mRNA. In the 5' to 3' pathway, this is followed by decapping which then permits the 5' to 3' exonucleolytic degradation of transcripts. In the 3' to 5' pathway, the exosome, a large multisubunit complex, plays a key role. The exosome exists in archaeal cells, too. In bacteria, endoribonuclease E, a key enzyme involved in RNA decay and processing, organizes a protein complex called degradosome. RNase E or R interacts with the phosphate-dependent exoribonuclease polynucleotide phosphorylase, DEAD-box helicases, and additional factors in the RNA-degrading complex.

[Genes]
eno (NCTC404_01503): Enolase [K01689; EC 4.2.1.11]
pnp (NCTC404_00008): Polyribonucleotide nucleotidyltransferase [K00962; EC 2.7.7.8]
rnr (NCTC404_01510): Ribonuclease R [K12573; EC 3.1.13.1]
dbpA (NCTC404_00831): ATP-dependent RNA helicase dbpA [K05592; EC 5.6.2.7]
cshA_1 (NCTC404_01171): DEAD-box ATP-dependent RNA helicase CshA [K05592; EC 5.6.2.7]
recQ (NCTC404_01685): ATP-dependent DNA helicase recQ [K03654; EC 5.6.2.4]
rho (NCTC404_00467): Transcription termination factor Rho [K03628]
rny (NCTC404_03100): Ribonuclease Y [K18682; EC 3.1.-.-]
NCTC404_00004: Ribonuclease J 2 [K12574; EC 3.1.-.-]
rnjA (NCTC404_00198): Ribonuclease J 1 [K12574; EC 3.1.-.-]
pfkA (NCTC404_02843): 6-phosphofructokinase [K00850; EC 2.7.1.11]
dnaK (NCTC404_02535): Heat shock protein 70 [K04043]
groL (NCTC404_01204): chaperonin GroEL [K04077; EC 5.6.1.7]
hfq (NCTC404_03079): RNA-binding protein Hfq [K03666]
ppk (NCTC404_00220): Polyphosphate kinase [K00937; EC 2.7.4.1]
